Central metabolism in synthetic bacterium JCVI-Syn3A
Subsystem of synthetic bacterium JCVI-Syn3A (charlesrocabert/gbapy), a genome-scale metabolic model of synthetic bacterium JCVI-Syn3A. It holds 32 reactions and 26 genes.

- N-Acetyl-D-mannosamine + ATP -> N-Acetyl-D-mannosamine 6-phosphate + ADP + H+ in the cytosol. N-acetyl-D-mannosamine kinase (EC 2.7.1.60), encoded by JCVISYN3A_0495.
- N-Acetyl-D-mannosamine 6-phosphate <-> N-Acetyl-D-glucosamine 6-phosphate in the cytosol. AMANPEr (EC 5.1.3.9), encoded by nanE.
- N-Acetyl-D-glucosamine 6-phosphate + H2O -> Acetate + D-Glucosamine 6-phosphate in the cytosol. N-acetylglucosamine-6-phosphate deacetylase (EC 3.5.1.25), encoded by JCVISYN3A_0493.
- Acetyl phosphate + ADP <-> Acetate + ATP in the cytosol. Acetate kinase (EC 2.7.2.1), encoded by ackA.
- D-Glucosamine 6-phosphate + H2O <-> D-Fructose 6-phosphate + H+ + NH3 in the cytosol. Glucosamine-6-phosphate deaminase (EC 3.5.99.6), encoded by nagB.
- D-Mannose 6-phosphate <-> D-Fructose 6-phosphate in the cytosol. Mannose-6-phosphate isomerase (EC 5.3.1.8), encoded by manA.
- ATP + D-Fructose 6-phosphate -> ADP + D-Fructose 1,6-bisphosphate + H+ in the cytosol. Phosphofructokinase (EC 2.7.1.11), encoded by pfkA.
- D-Fructose 1,6-bisphosphate <-> Dihydroxyacetone phosphate + Glyceraldehyde 3-phosphate in the cytosol. Fructose-bisphosphate aldolase (EC 4.1.2.13), encoded by fbaA.
- Dihydroxyacetone phosphate <-> Glyceraldehyde 3-phosphate in the cytosol. Triose-phosphate isomerase (EC 5.3.1.1), encoded by tpiA.
- 2-Deoxy-D-ribose 5-phosphate <-> Acetaldehyde + Glyceraldehyde 3-phosphate in the cytosol. Deoxyribose-phosphate aldolase (EC 4.1.2.4), encoded by deoC.
- Acetaldehyde + CoA + lipoyl-PdhC -> Acetyl-CoA + dihydrolipoyl-PdhC in the cytosol. PDH_acald, encoded by pdhC.
- Acetyl-CoA + Phosphate <-> Acetyl phosphate + CoA in the cytosol. Phosphotransacetylase (EC 2.3.1.8), encoded by pta.
- dihydrolipoyl-PdhC + NAD+ -> H+ + lipoyl-PdhC + NADH in the cytosol. PDH_E3 (EC 1.8.1.4), encoded by lpdA.
- H+ + lipoyl-PdhC + Pyruvate -> S-acetyldihydrolipoyl-PdhC + CO2 in the cytosol. PDH_E1 (EC 1.2.4.1), no gene assigned.
- S-acetyldihydrolipoyl-PdhC + CoA -> Acetyl-CoA + dihydrolipoyl-PdhC in the cytosol. PDH_E2 (EC 2.3.1.12), encoded by pdhC.
- Glyceraldehyde 3-phosphate + NAD+ + Phosphate <-> 3-Phospho-D-glyceroyl phosphate + H+ + NADH in the cytosol. Glyceraldehyde-3-phosphate dehydrogenase (EC 1.2.1.12), encoded by gapDH.
- 3-Phospho-D-glyceroyl phosphate + ADP <-> 3-Phospho-D-glycerate + ATP in the cytosol. Phosphoglycerate kinase (EC 2.7.2.3), encoded by pgk.
- 3-Phospho-D-glycerate <-> D-Glycerate 2-phosphate in the cytosol. Phosphoglycerate mutase (EC 5.4.2.12), encoded by pgm.
- D-Glycerate 2-phosphate <-> H2O + Phosphoenolpyruvate in the cytosol. Enolase (EC 4.2.1.11), encoded by eno.
- ADP + H+ + Phosphoenolpyruvate -> ATP + Pyruvate in the cytosol. Pyruvate kinase PYK (EC 2.7.1.40), encoded by pyk.
- H+ + NADH + Pyruvate <-> L-Lactate + NAD+ in the cytosol. L-lactate dehydrogenase (EC 1.1.1.27), encoded by ldh.
- Glyceraldehyde 3-phosphate + H2O + NADP+ -> 3-Phospho-D-glycerate + 2 H+ + NADPH in the cytosol. GAPDP (EC 1.2.1.9), encoded by gapdh.
- D-Erythrose 4-phosphate + D-Fructose 6-phosphate <-> Glyceraldehyde 3-phosphate + Sedoheptulose 7-phosphate in the cytosol. Transaldolase (EC 2.2.1.2), no gene assigned.
- Glyceraldehyde 3-phosphate + Sedoheptulose 7-phosphate <-> D-ribose 5-phosphate + D-Xylulose 5-phosphate in the cytosol. Transketolase (EC 2.2.1.1), encoded by tkt.
- D-ribose 1-phosphate <-> D-ribose 5-phosphate in the cytosol. Phosphopentomutase (EC 5.4.2.7), encoded by deoB.
- ATP + D-ribose 5-phosphate <-> AMP + H+ + 5-Phospho-alpha-D-ribose 1-diphosphate in the cytosol. Phosphoribosylpyrophosphate synthetase (EC 2.7.6.1), encoded by prs.
- D-Ribulose 5-phosphate <-> D-ribose 5-phosphate in the cytosol. Ribose-5-phosphate isomerase (EC 5.3.1.6), encoded by rpiB.
- D-Xylulose 5-phosphate <-> D-Ribulose 5-phosphate in the cytosol. Ribulose 5-phosphate 3-epimerase (EC 5.1.3.1), encoded by rpe.
- D-Fructose 6-phosphate + Glyceraldehyde 3-phosphate <-> D-Erythrose 4-phosphate + D-Xylulose 5-phosphate in the cytosol. Transketolase (EC 2.2.1.1), encoded by tkt.
- D-Glucose 6-phosphate <-> D-Fructose 6-phosphate in the cytosol. Glucose-6-phosphate isomerase (EC 5.3.1.9), encoded by pgi.
- 2 H+ + 2 NADH + O2 -> 2 H2O + 2 NAD+ in the cytosol. NADH oxidase (EC 1.6.3.4), no gene assigned.
- 2-Deoxy-D-ribose 1-phosphate <-> 2-Deoxy-D-ribose 5-phosphate in the cytosol. Phosphopentomutase 2 (deoxyribose) (EC 5.4.2.7), encoded by deoB.